Organism: Luteibacter anthropi. Proteins placed by automatic annotation (unreviewed entries).

Other members. Genes: HBF25_05985 (A0A7X5U8V5), HBF25_05990 (A0A7X5ZHJ6)

Pathway: poly-(R)-3-hydroxybutanoate biosynthesis (biopolymer metabolism) in Luteibacter anthropi.
